Pathway: Homologous recombination - Colwellia sp. PAMC 21821
KEGG pathway colw03440
Organism: Colwellia sp. PAMC 21821 (Prokaryotes > Bacteria > other Gammaproteobacteria > Colwellia)
Derived from the reference map by orthology, which does not show that the pathway is active here.
Class: Genetic Information Processing > Replication and repair

Genes:
* A3Q33_03330: single-stranded-DNA-specific exonuclease RecJ [K07462; EC 3.1.-.-]
* A3Q33_06800: single-stranded DNA-binding protein [K03111]
* A3Q33_07000: hypothetical protein [K03111]
* A3Q33_08305: DNA recombination protein RecF [K03629]
* A3Q33_12020: DNA repair protein RecO [K03584]
* recR (A3Q33_15745): recombination protein RecR [K06187]
* recA (A3Q33_13215): DNA recombination/repair protein RecA [K03553]
* A3Q33_08705: DNA polymerase I [K02335; EC 2.7.7.7]
* A3Q33_13610: Holliday junction DNA helicase RuvA [K03550]
* ruvB (A3Q33_13615): Holliday junction DNA helicase RuvB [K03551; EC 5.6.2.4]
* A3Q33_13605: crossover junction endodeoxyribonuclease RuvC [K01159; EC 3.1.21.10]
* A3Q33_07630: ATP-dependent DNA helicase RecG [K03655; EC 5.6.2.4]
* A3Q33_15165: hypothetical protein [K03583; EC 3.1.11.5]
* A3Q33_15175: hypothetical protein [K03581; EC 3.1.11.5]
* dnaE (A3Q33_16150): DNA polymerase III subunit alpha [K02337; EC 2.7.7.7]
* A3Q33_08300: DNA polymerase III subunit beta [K02338; EC 2.7.7.7]
* A3Q33_02765: DNA polymerase III subunit gamma/tau [K02343; EC 2.7.7.7]
* A3Q33_03715: DNA polymerase III subunit delta [K02340; EC 2.7.7.7]
* A3Q33_19090: hypothetical protein [K02341; EC 2.7.7.7]
* A3Q33_00385: DNA polymerase III subunit epsilon [K02342; EC 2.7.7.7]
* A3Q33_09170: DNA polymerase III subunit epsilon [K02342; EC 2.7.7.7]
* A3Q33_20375: DNA polymerase III subunit epsilon [K02342; EC 2.7.7.7]
* A3Q33_05605: DNA polymerase III subunit chi [K02339; EC 2.7.7.7]
* A3Q33_10475: primosomal protein N' [K04066; EC 5.6.2.4]
* A3Q33_06295: primosomal replication protein N [K02686]
* A3Q33_02845: hypothetical protein [K04067]
